# Other glycan degradation - Lactiplantibacillus plantarum JDM1
KEGG pathway lpj00511
Organism: Lactiplantibacillus plantarum JDM1 (Prokaryotes > Bacteria > Bacilli > Lactiplantibacillus)
Genes are placed on KEGG's reference pathway by orthology. The organism may not use every step.
Class: Metabolism > Glycan biosynthesis and metabolism

[Genes]
- lacL (JDM1_2775): beta-galactosidase, large subunit [K01190; EC 3.2.1.23]
- lacM (JDM1_2776): beta-galactosidase, small subunit [K01190; EC 3.2.1.23]
- JDM1_2914: conserved hypothetical protein [K12373; EC 3.2.1.52]
- JDM1_2901: alpha-mannosidase (putative) [K01191; EC 3.2.1.24]
